Organism: Imshaugia aleurites. Proteins placed by automatic annotation (unreviewed entries).

Sub-pathway: L-cysteine from L-homocysteine and L-serine
Step 1 of 2: cystathionine beta-synthase (EC 4.2.1.22). Genes: CYS4 (IMSHALPRED_003564, A0A8H3F7D8)
  L-homocysteine + L-serine = L,L-cystathionine + H2O [RHEA:10112]

Pathway: L-cysteine biosynthesis (amino-acid biosynthesis) in Imshaugia aleurites.
